A KEGG organism pathway
Organism: Cenarchaeum symbiosum (Prokaryotes > Archaea > Nitrososphaerota > Cenarchaeum)
Genes are placed on KEGG's reference pathway by orthology. The organism may not use every step.

Reactions
Pyruvate <=> Acetyl-CoA. 2 Reduced ferredoxin + Acetyl-CoA + CO2 + 2 H+ <=> 2 Oxidized ferredoxin + Pyruvate + CoA (R01196, EC 1.2.7.11). Catalysed by 2-oxoglutarate/2-oxoacid ferredoxin oxidoreductase subunit alpha: CENSYa_0311; 2-oxoglutarate/2-oxoacid ferredoxin oxidoreductase subunit beta: CENSYa_0310.
Pyruvate <=> Phosphoenolpyruvate. ATP + Pyruvate + Orthophosphate <=> AMP + Phosphoenolpyruvate + Diphosphate (R00206, EC 2.7.9.1). Catalysed by pyruvate, orthophosphate dikinase: CENSYa_0473.
Oxaloacetate <=> (S)-Malate. (S)-Malate + NAD+ <=> Oxaloacetate + NADH + H+ (R00342, EC 1.1.1.37). Catalysed by malate dehydrogenase: CENSYa_1575.
Acetyl-CoA => Acetoacetyl-CoA. 2 Acetyl-CoA <=> CoA + Acetoacetyl-CoA (R00238, EC 2.3.1.9). Catalysed by acetyl-CoA C-acetyltransferase: CENSYa_1780, CENSYa_0587.
Acetyl-CoA => alpha-Isopropylmalate. alpha-Isopropylmalate + CoA <=> Acetyl-CoA + 3-Methyl-2-oxobutanoic acid + H2O (R01213, EC 2.3.3.13). Catalysed by 2-isopropylmalate synthase: CENSYa_0613.
Oxaloacetate <=> Phosphoenolpyruvate. ATP + Oxaloacetate <=> ADP + Phosphoenolpyruvate + CO2 (R00341, EC 4.1.1.49). Catalysed by phosphoenolpyruvate carboxykinase (ATP): CENSYa_0337.
Ethanol <=> Acetaldehyde. Ethanol + NAD+ <=> Acetaldehyde + NADH + H+ (R00754, EC 1.1.1.1). Catalysed by alcohol dehydrogenase, propanol-preferring: CENSYa_1407, CENSYa_0510.
(R)-S-Lactoylglutathione <=> Methylglyoxal. (R)-S-Lactoylglutathione <=> Glutathione + Methylglyoxal (R02530, EC 4.4.1.5). Catalysed by lactoylglutathione lyase: CENSYa_0834, CENSYa_1261.

Compounds on the reference map, across all species
Pyruvate; Acetyl-CoA; Acetate; Oxaloacetate; Succinate; Formate; Thiamin diphosphate; Phosphoenolpyruvate; Malonyl-CoA; Acetaldehyde; Fumarate; (S)-Malate; (S)-Lactate; Acetyl phosphate; (R)-Lactate; Acetoacetyl-CoA; (S)-Lactaldehyde; Ethanol; Methylglyoxal; (R)-Lactaldehyde; (R)-2-Hydroxybutane-1,2,4-tricarboxylate; (R)-2-Ethylmalate; alpha-Isopropylmalate; Acetylenedicarboxylate; (R)-S-Lactoylglutathione; 2-Hydroxyethylenedicarboxylate; 2-(alpha-Hydroxyethyl)thiamine diphosphate; Acetyl adenylate; 2-Propylmalate; Enzyme N6-(lipoyl)lysine; Enzyme N6-(dihydrolipoyl)lysine; [Dihydrolipoyllysine-residue acetyltransferase] S-acetyldihydrolipoyllysine

Name of this pathway: Pyruvate metabolism - Cenarchaeum symbiosum
KEGG pathway csy00620
Class: Metabolism > Carbohydrate metabolism

Related pathways
Glycolysis / Gluconeogenesis; Citrate cycle (TCA cycle); Fatty acid biosynthesis; Alanine, aspartate and glutamate metabolism; Glycine, serine and threonine metabolism; Valine, leucine and isoleucine biosynthesis; Lysine biosynthesis; Glyoxylate and dicarboxylate metabolism; Propanoate metabolism; Butanoate metabolism; Nicotinate and nicotinamide metabolism
